Membrane Metabolism in Truepera radiovictrix DSM 17093
Subsystem of EMBL GEMs Truepera radiovictrix DSM 17093, a genome-scale metabolic model of Truepera radiovictrix DSM 17093. It holds 9 reactions and 1 gene.
The model file names no subsystems; reactions are grouped by the subsystem or pathway that their identifiers have in BiGG, VMH, KEGG or MetaCyc, so a group may be only a fragment of its pathway.

1. FASm220
   3 H+ + (S)-Methylmalonyl-CoA + 2 NADPH + Arachidic acid → CO2 + CoA + H2O + 2 NADP+ + Methyl behenic acid  (cytosol)
   Genes: WP_013177053.1

2. FASm240
   3 H+ + (S)-Methylmalonyl-CoA + 2 NADPH + Methyl behenic acid → CO2 + CoA + H2O + 2 NADP+ + Dimethyl lignoceric acid  (cytosol)
   Genes: WP_013177053.1

3. FASm260
   3 H+ + (S)-Methylmalonyl-CoA + 2 NADPH + Dimethyl lignoceric acid → CO2 + CoA + H2O + 2 NADP+ + Tri-methyl hexacosanoate  (cytosol)
   Genes: WP_013177053.1

4. FASm280
   3 H+ + (S)-Methylmalonyl-CoA + 2 NADPH + Tri-methyl hexacosanoate → CO2 + CoA + H2O + 2 NADP+ + Tetra-methyl octacosanoate  (cytosol)
   Genes: WP_013177053.1

5. PDIMAS
   2 H+ + 2 Tetra-methyl octacosanoate + Phthiocerol A → 2 H2O + Phthiocerol dimycocerosate A (Mtb)  (cytosol)

6. PREPTHS
   14 H+ + 2 Malonyl-CoA + 2 (S)-Methylmalonyl-CoA + 10 NADPH + Eicosanoyl-ACP (n-C20:0) → 2 CO2 + 4 CoA + 5 H2O + 10 NADP+ + Phthiocerol precursor bound ACP  (cytosol)

7. PREPHACPH
   H2O + Phthiocerol precursor bound ACP → Acyl carrier protein + H+ + Phthiocerol precursor  (cytosol)

8. PHTHDLS
   H+ + Phthiocerol precursor → CO2 + Phthiodolone  (cytosol)

9. PHTHS
   S-Adenosyl-L-methionine + NADPH + Phthiodolone → S-Adenosyl-L-homocysteine + NADP+ + Phthiocerol A  (cytosol)